Organism: Probosciger aterrimus. Proteins placed by automatic annotation (unreviewed entries).

Sub-pathway: L-homocysteine from S-adenosyl-L-homocysteine
Step 1 of 1: adenosylhomocysteinase (EC 3.13.2.1). Genes: Ahcyl1 (PROATE_R12282, A0A7K5FM75)
  S-adenosyl-L-homocysteine + H2O = L-homocysteine + adenosine [RHEA:21708]

Pathway: L-homocysteine biosynthesis (amino-acid biosynthesis) in Probosciger aterrimus.
